Organism: Cellulophaga lytica DSM 7489. Proteins placed by automatic annotation (unreviewed entries).

Sub-pathway: UMP from uridine
Step 1 of 1: uridine/cytidine kinase (EC 2.7.1.48). Genes: Celly_0243 (F0RH40)
  cytidine + ATP = CMP + ADP + H(+) [RHEA:24674]
  uridine + ATP = UMP + ADP + H(+) [RHEA:16825]

Pathway: UMP biosynthesis via salvage pathway (pyrimidine metabolism) in Cellulophaga lytica DSM 7489.
